AGORA2 Enterococcus faecalis ERR2221314: Vitamin B2 metabolism
Organism: Enterococcus faecalis ERR2221314
5 reactions and 5 genes.

1. Ferroxidase, EC 1.16.3.1
   4 Fe2+ + 4 H+ + O2 -> 4 Fe3+ + 2 H2O  (cytosol)
   Genes: ERR2221314.contigs.RAST.CDS.96
   MetaNetX MNXR2250

2. GTP diphosphokinase, EC 2.7.6.5
   ATP + GTP -> AMP + Guanosine 3-diphosphate 5-triphosphate + H+  (cytosol)
   Genes: ERR2221314.contigs.RAST.CDS.2084 or ERR2221314.contigs.RAST.CDS.1661
   MetaNetX MNXR69192

3. 5-Nucleotidase (dTMP), EC 3.1.3.35, 3.1.3.5, 3.1.3.89
   H2O + NMN -> phosphate + N-Ribosylnicotinamide  (cytosol)
   Genes: ERR2221314.contigs.RAST.CDS.2587
   MetaNetX MNXR15016

4. Riboflavin Kinase, EC 2.7.1.26
   ATP + Riboflavin -> ADP + FMN + H+  (cytosol)
   Genes: ERR2221314.contigs.RAST.CDS.1430 and ERR2221314.contigs.RAST.CDS.1430
   KEGG R00549; MetaNetX MNXR103429

5. FMN Adenylyltransferase, EC 2.7.7.2
   ATP + FMN + H+ -> FAD + Diphosphate  (cytosol)
   Genes: ERR2221314.contigs.RAST.CDS.1430 and ERR2221314.contigs.RAST.CDS.1430
   Rhea 17240; KEGG R00161; MetaNetX MNXR95501